Organism: Brassica oleracea
Source: PlantRegMap
Method: promoter motif matches that lie in conserved elements or pass the FunTFBS conservation filter

Targets with a functional binding site (FunTFBS) (22):
LOC106293126, LOC106294479, LOC106299217, LOC106301029, LOC106301062, LOC106303371, LOC106303552, LOC106304437, LOC106305995, LOC106307909, LOC106318013, LOC106318016, LOC106319425, LOC106319934, LOC106323142, LOC106324052, LOC106327775, LOC106328112, LOC106328133, LOC106329168, LOC106335054, LOC106339806

Targets with a motif in a conserved element (167):
LOC106292538, LOC106292570, LOC106292964, LOC106293005, LOC106293212, LOC106293213, LOC106293498, LOC106293555, LOC106293879, LOC106293912, LOC106294233, LOC106294401, LOC106294834, LOC106295334, LOC106295502, LOC106295669, LOC106296216, LOC106296255, LOC106297981, LOC106299182, LOC106299535, LOC106299728, LOC106300048, LOC106300064, LOC106300751,
LOC106300963, LOC106301207, LOC106301418, LOC106301545, LOC106302101, LOC106302672, LOC106303595, LOC106303654, LOC106303772, LOC106303805, LOC106303918, LOC106304219, LOC106304453, LOC106304469, LOC106304972, LOC106305011, LOC106305306, LOC106305407, LOC106305493, LOC106305779, LOC106305796, LOC106306273, LOC106306529, LOC106307550, LOC106307833,
LOC106307957, LOC106308059, LOC106308216, LOC106308453, LOC106309050, LOC106309062, LOC106309513, LOC106309616, LOC106310117, LOC106310275, LOC106310440, LOC106310442, LOC106310970, LOC106311265, LOC106311412, LOC106311564, LOC106311646, LOC106312275, LOC106312445, LOC106313008, LOC106313142, LOC106313283, LOC106313349, LOC106313773, LOC106313844,
LOC106315591, LOC106315670, LOC106315744, LOC106316094, LOC106316373, LOC106316791, LOC106317371, LOC106317648, LOC106317798, LOC106318093, LOC106319071, LOC106319170, LOC106319229, LOC106319691, LOC106320214, LOC106320215, LOC106320302, LOC106321025, LOC106321493, LOC106323645, LOC106324471, LOC106324615, LOC106324888, LOC106325121, LOC106325607,
LOC106325656, LOC106325891, LOC106325963, LOC106325976, LOC106326406, LOC106326776, LOC106327320, LOC106327454, LOC106327714, LOC106327861, LOC106327970, LOC106328641, LOC106328671, LOC106328715, LOC106328856, LOC106328963, LOC106329569, LOC106329924, LOC106330150, LOC106331024, LOC106331437, LOC106332056, LOC106332154, LOC106332469, LOC106332814,
LOC106333809, LOC106334150, LOC106334475, LOC106334639, LOC106334669, LOC106334756, LOC106334858, LOC106335059, LOC106335067, LOC106335364, LOC106335730, LOC106335874, LOC106336218, LOC106336306, LOC106336401, LOC106336774, LOC106336804, LOC106337041, LOC106337363, LOC106338872, LOC106338999, LOC106339561, LOC106340655, LOC106341235, LOC106342102,
LOC106342103, LOC106342202, LOC106342478, LOC106342530, LOC106343592, LOC106343827, LOC106344015, LOC106344048, LOC106344093, LOC106344232, LOC106344346, LOC106344380, LOC106344879, TRNAV-AAC, TRNAV-CAC, TRNAY-GUA, trnI

Regulon: LOC106301389 targets
Product: transcription factor MYB44-like
